Glutathione metabolism in Pseudotabrizicola alkalilacus

Class: Sulfur metabolism. Proteins placed by automatic annotation (unreviewed entries).

Member: glutathione gamma-glutamate hydrolase (EC 3.4.19.13); gamma-glutamyltransferase (EC 2.3.2.2). Genes: ggt (D1012_21015, A0A411YWM6)
  an S-substituted glutathione + H2O = an S-substituted L-cysteinylglycine + L-glutamate [RHEA:59468]
  an N-terminal (5-L-glutamyl)-[peptide] + an alpha-amino acid = 5-L-glutamyl amino acid + an N-terminal L-alpha-aminoacyl-[peptide] [RHEA:23904]
  glutathione + H2O = L-cysteinylglycine + L-glutamate [RHEA:28807]
